A KEGG organism pathway
Organism: Candidatus Bathyarchaeota archaeon BA2 (Prokaryotes > Archaea > Bathyarchaeota > unclassified Bathyarchaeota)
Projected from a reference pathway through KEGG orthologs, so not all of it need apply to this organism.
Only part of this genome's gene assignments is listed here.

## Genes
  asd (AOA66_0829): aspartate-semialdehyde dehydrogenase [K00133; EC 1.2.1.11]

This pathway is Monobactam biosynthesis - Candidatus Bathyarchaeota archaeon BA2.
KEGG pathway barb00261
Class: Metabolism > Biosynthesis of other secondary metabolites
